Pathway: Glycine, serine and threonine metabolism - Lactobacillus paragasseri
KEGG pathway lpw00260
Organism: Lactobacillus paragasseri (Prokaryotes > Bacteria > Bacilli > Lactobacillus)
Projected from a reference pathway through KEGG orthologs, so not all of it need apply to this organism.
Class: Metabolism > Amino acid metabolism

Threonine biosynthesis, aspartate => homoserine => threonine (module M00018, complete in this genome)
Step 1: L-Aspartate => 4-Phospho-L-aspartate. ATP + L-Aspartate <=> ADP + 4-Phospho-L-aspartate (R00480, EC 2.7.2.4). Catalysed by aspartate kinase: lysC (LpgJCM5343_08700).
Step 2: 4-Phospho-L-aspartate => L-Aspartate 4-semialdehyde. L-Aspartate 4-semialdehyde + Orthophosphate + NADP+ <=> 4-Phospho-L-aspartate + NADPH + H+ (R02291, EC 1.2.1.11). Catalysed by aspartate-semialdehyde dehydrogenase: asd (LpgJCM5343_08710).
Step 3: L-Aspartate 4-semialdehyde <=> L-Homoserine. L-Homoserine + NAD+ <=> L-Aspartate 4-semialdehyde + NADH + H+ (R01773, EC 1.1.1.3). Catalysed by homoserine dehydrogenase: thrA (LpgJCM5343_08730). Alternatively: L-Homoserine + NADP+ <=> L-Aspartate 4-semialdehyde + NADPH + H+ (R01775, EC 1.1.1.3). Catalysed by homoserine dehydrogenase: thrA.
Step 4: L-Homoserine => O-Phospho-L-homoserine. ATP + L-Homoserine <=> ADP + O-Phospho-L-homoserine (R01771, EC 2.7.1.39). Catalysed by homoserine kinase: thrB (LpgJCM5343_08740).
Step 5: O-Phospho-L-homoserine => L-Threonine. O-Phospho-L-homoserine + H2O <=> L-Threonine + Orthophosphate (R01466, EC 4.2.3.1). Catalysed by threonine synthase: thrC (LpgJCM5343_08720).

Further reactions
Glycine <=> L-Serine. 5,10-Methylenetetrahydrofolate + Glycine + H2O <=> Tetrahydrofolate + L-Serine (R00945, EC 2.1.2.1). Catalysed by glycine hydroxymethyltransferase: glyA (LpgJCM5343_02540).
D-Glycerate => 2-Phospho-D-glycerate. D-Glycerate + ATP <=> 2-Phospho-D-glycerate + ADP (R08572, EC 2.7.1.165). Catalysed by glycerate 2-kinase: glxK (LpgJCM5343_03470).
2-Phospho-D-glycerate <=> 3-Phospho-D-glycerate (R01518, EC 5.4.2.11). Catalysed by 2,3-bisphosphoglycerate-dependent phosphoglycerate mutase: gpmA (LpgJCM5343_01690), gpmA (LpgJCM5343_03270).

Modules complete in this genome
Threonine biosynthesis, aspartate => homoserine => threonine (M00018)
